Pathway: Degradation of flavonoids - Pandoraea apista
KEGG pathway papi00946
Organism: Pandoraea apista (Prokaryotes > Bacteria > Betaproteobacteria > Pandoraea)
Genes are placed on KEGG's reference pathway by orthology. The organism may not use every step.
Class: Metabolism > Biosynthesis of other secondary metabolites

## Reactions
  Daidzin => Daidzein. Daidzin + H2O <=> Daidzein + beta-D-Glucose (R13051, EC 3.2.1.21). Catalysed by beta-glucosidase: SG18_12385.
  Genistin => Genistein. Genistin + H2O <=> Genistein + beta-D-Glucose (R13052, EC 3.2.1.21). Catalysed by beta-glucosidase: SG18_12385.
  Isoquercitrin => Quercetin. Isoquercitrin + H2O <=> Quercetin + beta-D-Glucose (R13065, EC 3.2.1.21). Catalysed by beta-glucosidase: SG18_12385.
  Naringenin 7-O-beta-D-glucoside => Naringenin. Naringenin 7-O-beta-D-glucoside + H2O <=> Naringenin + beta-D-Glucose (R13081, EC 3.2.1.21). Catalysed by beta-glucosidase: SG18_12385.
